# Solute transport > primary active transport > VHP PPase family > proton-translocating pyrophosphatase (VHP1)

Organism: Oryza sativa ssp. indica
Source: MapMan bin assignment (PLAZA 5.0)

Genes assigned to this bin (6):
OsR498G0100861300.01, OsR498G0203106600.01, OsR498G0204959400.01, OsR498G0509774400.01, OsR498G0611716100.01, OsR498G0613050500.01

Identifier: 24.1.4.1
Parent bin: Solute transport > primary active transport > VHP PPase family
